One subsystem of Gut microbiome atlas model msp_1548, a genome-scale metabolic model of unclassified Fournierella (metagenomic species pangenome msp_1548): 13 reactions.
The model file names no subsystems; reactions are grouped by the subsystem or pathway that their identifiers have in BiGG, VMH, KEGG or MetaCyc, so a group may be only a fragment of its pathway.

- H2O + CELB → 2 beta-D-Glucose in the cytosol. beta-D-Glucoside glucohydrolase (EC 3.2.1.21), no gene assigned.
- H2O + CELB → 2 D-Glucose in the cytosol. 1,4-beta-D-Glucan glucohydrolase (EC 3.2.1.74, 3.2.1.21), no gene assigned.
- Phosphate + H+ + TRHL ⇌ D-Glucose + beta-D-Glucose 1-phosphate in the cytosol. alpha,alpha-Trehalose:orthophosphate beta-D-glucosyltransferase (EC 2.4.1.64), no gene assigned.
- Maltose + Amylotriose ⇌ D-Glucose + Maltotetraose in the cytosol. Amylomaltase (maltotriose) (EC 2.4.1.25), no gene assigned.
- Maltose + Maltotetraose ⇌ D-Glucose + Maltopentaose in the cytosol. Amylomaltase (maltotetraose) (EC 2.4.1.25), no gene assigned.
- Maltose + Maltopentaose ⇌ D-Glucose + Maltohexaose in the cytosol. Amylomaltase (maltopentaose) (EC 2.4.1.25), no gene assigned.
- beta-D-Glucose 1-phosphate ⇌ beta-D-Glucose 6-phosphate in the cytosol. beta-D-Glucose 1-phosphate 1,6-phosphomutase (EC 5.4.2.6), no gene assigned.
- Phosphate + H+ + Starch ⇌ Glucose-1-phosphate + Amylose in the cytosol. 1,4-alpha-D-Glucan:orthophosphate alpha-D-glucosyltransferase (EC 2.4.1.1), no gene assigned.
- ATP + Glucose-1-phosphate ⇌ PPi + ADPglucose in the cytosol. ATP:alpha-D-glucose-1-phosphate adenyltransferase (EC 2.7.7.27), no gene assigned.
- H2O + Cyclomaltodextrin → Maltodextrin in the cytosol. Cyclomaltodextrin dextrin-hydrolase (decyclizing) (EC 3.2.1.54), no gene assigned.
- H2O + D-Glucoside → D-Glucose + ROH in the cytosol. D-Glucoside glucohydrolase (EC 3.2.1.21), no gene assigned.
- Starch → 4 D-Glucose + Maltose in the cytosol. 1,4-alpha-D-Glucan maltohydrolase (EC 3.2.1.2), no gene assigned.
- H2O + Maltose → 2 D-Glucose in the cytosol. alpha-D-Glucoside glucohydrolase (EC 3.2.1.20), no gene assigned.

Subsystem: Starch and sucrose metabolism